Monobactam biosynthesis - Minwuia sp. contig_746
KEGG pathway minw00261
Organism: Minwuia sp. contig_746 (Prokaryotes > Bacteria > Alphaproteobacteria > Minwuia)
Derived from the reference map by orthology, which does not show that the pathway is active here.
Only part of this genome's gene assignments is listed here.
Class: Metabolism > Biosynthesis of other secondary metabolites

Monobactams are beta-lactam antibiotics containing a monocyclic beta-lactam nucleus, which is structurally different from penicillin and cephalosporin core structures with another fused ring. This diagram shows biosynthesis of nocardicin A, a naturally occurring monobactam, via the pentapeptide formed by condensation of L-4-hydroxyphenylglycine (L-pHPG), L-arginine and L-serine. Other naturally occurring monobactams are also shown but the biosynthetic pathway is not yet fully characterized. Sulfazecin and other 3-aminomonobactamic acid derivatives are derived from serine or threonine, and tabtoxinine-beta-lactam is a phytotoxin. Aztreonam, a synthetic monobactam originally isolated as SQ 26,180 from Chromobacterium violaceum, is the first clinically used monobactam.

Reactions
  Sulfate => Adenylyl sulfate. ATP + Sulfate <=> Diphosphate + Adenylyl sulfate (R00529, EC 2.7.7.4). Catalysed by bifunctional enzyme CysN/CysC: cysN (ACMVY4_15320); sulfate adenylyltransferase subunit 2: cysD (ACMVY4_15325).
  (2S,4S)-4-Hydroxy-2,3,4,5-tetrahydrodipicolinate => 2,3,4,5-Tetrahydrodipicolinate. 2,3,4,5-Tetrahydrodipicolinate + NAD+ + H2O <=> (2S,4S)-4-Hydroxy-2,3,4,5-tetrahydrodipicolinate + NADH + H+ (R04198, EC 1.17.1.8). Catalysed by 4-hydroxy-tetrahydrodipicolinate reductase: dapB (ACMVY4_05825).
  (2S,4S)-4-Hydroxy-2,3,4,5-tetrahydrodipicolinate => 2,3,4,5-Tetrahydrodipicolinate. 2,3,4,5-Tetrahydrodipicolinate + NADP+ + H2O <=> (2S,4S)-4-Hydroxy-2,3,4,5-tetrahydrodipicolinate + NADPH + H+ (R04199, EC 1.17.1.8). Catalysed by 4-hydroxy-tetrahydrodipicolinate reductase: dapB.
